Tetrahydrofolylpolyglutamate biosynthesis in Colletotrichum sublineola

Class: Cofactor biosynthesis. Proteins placed by automatic annotation (unreviewed entries).

Member: tetrahydrofolate synthase (EC 6.3.2.17). Genes: CSUB01_09312 (A0A066X9L1), CSUB01_09313 (A0A066XAC4)
  (6S)-5,6,7,8-tetrahydrofolyl-(gamma-L-Glu)(n) + L-glutamate + ATP = (6S)-5,6,7,8-tetrahydrofolyl-(gamma-L-Glu)(n+1) + ADP + phosphate + H(+) [RHEA:10580]
Member: dihydrofolate synthase (EC 6.3.2.12). Genes: CSUB01_04211 (A0A066Y0S3)
  7,8-dihydropteroate + L-glutamate + ATP = 7,8-dihydrofolate + ADP + phosphate + H(+) [RHEA:23584]
